nitrate reduction II (assimilatory)

Organism: Zea mays Ms71
Source: MaizeGDB_E2P2_Ms71 E2P2 pathway table (computationally predicted pathway/genome database)

Identifier: PWY-381
Synonyms: nitrate assimilation
Pathway class: Nitrate Reduction
Evidence in the reference record: computational

Summary (from the reference record of this pathway):
In plants, nitrate is an important source of nitrogen. Nitrate assimilation begins with the uptake of nitrate from the soil by the root. Root epidermal and cortical cells are the first to actively transport nitrate into their cytosols. Nitrate then crosses the endodermis of the root and is released into the xylem. After long distance transport up the xylem, nitrate is again actively transported into the cells of the leaf. Once in the cell, nitrate can be stored in the vacuole (due to toxicity) or reduced to nitrite by the enzyme nitrate reductase (NR). Nitrite is transported into the chloroplast, where it is reduced to ammonia by nitrite reductase (NiR). The final step of the pathway is the incorporation of ammonia into glutamine by glutamine synthetase.

Steps:
1. H+ + nitrate + NADH => nitrite + H2O + NAD+ (EC 1.7.1.1; NITRATE-REDUCTASE-NADH-RXN)
   enzyme: nitrate reductase (NADH), encoded by Zm00035ab039090, Zm00035ab181660, Zm00035ab254370, Zm00035ab316160
2. nitrite + 6 reduced ferredoxin [iron-sulfur] cluster + 8 H+ => ammonium + 2 H2O + 6 oxidized ferredoxin [iron-sulfur] cluster (EC 1.7.7.1; FERREDOXIN--NITRITE-REDUCTASE-RXN)
   enzyme: ferredoxin--nitrite reductase, encoded by Zm00035ab041630, Zm00035ab122300, Zm00035ab150910, Zm00035ab193120, Zm00035ab199310, Zm00035ab199990, Zm00035ab221170, Zm00035ab265290
3. ammonium + L-glutamate + ATP => H+ + L-glutamine + ADP + phosphate (EC 6.3.1.2; GLUTAMINESYN-RXN)
   enzyme: glutamine synthetase, encoded by Zm00035ab009720, Zm00035ab032830, Zm00035ab048340, Zm00035ab056540, Zm00035ab196350, Zm00035ab263270, Zm00035ab314260, Zm00035ab333390, Zm00035ab414520, Zm00035ab449660, Zm00035ab454880

Genes (23): Zm00035ab039090, Zm00035ab181660, Zm00035ab254370, Zm00035ab316160, Zm00035ab041630, Zm00035ab122300, Zm00035ab150910, Zm00035ab193120, Zm00035ab199310, Zm00035ab199990, Zm00035ab221170, Zm00035ab265290, Zm00035ab009720, Zm00035ab032830, Zm00035ab048340, Zm00035ab056540, Zm00035ab196350, Zm00035ab263270, Zm00035ab314260, Zm00035ab333390, Zm00035ab414520, Zm00035ab449660, Zm00035ab454880
